# Amino sugar and nucleotide sugar metabolism - Fructilactobacillus sanfranciscensis
KEGG pathway lsn00520
Organism: Fructilactobacillus sanfranciscensis (Prokaryotes > Bacteria > Bacilli > Fructilactobacillus)
The steps and any description are KEGG's general ones. This genome's genes are matched to them by orthology.
Class: Metabolism > Glycan biosynthesis and metabolism

## UDP-MurNAc biosynthesis, Fru-6P => UDP-MurNAc (module M00995, complete in this genome)
1. D-Fructose 6-phosphate => D-Glucosamine 6-phosphate. L-Glutamine + D-Fructose 6-phosphate <=> L-Glutamate + D-Glucosamine 6-phosphate (R00768, EC 2.6.1.16). Catalysed by glutamine---fructose-6-phosphate transaminase (isomerizing): glmS (LSA_05480).
2. D-Glucosamine 6-phosphate <=> alpha-D-Glucosamine 1-phosphate. alpha-D-Glucosamine 1-phosphate <=> D-Glucosamine 6-phosphate (R02060, EC 5.4.2.10). Catalysed by phosphoglucosamine mutase: glmM (LSA_05460).
3. alpha-D-Glucosamine 1-phosphate => N-Acetyl-alpha-D-glucosamine 1-phosphate. Acetyl-CoA + alpha-D-Glucosamine 1-phosphate <=> CoA + N-Acetyl-alpha-D-glucosamine 1-phosphate (R05332, EC 2.3.1.157). Catalysed by bifunctional UDP-N-acetylglucosamine pyrophosphorylase / glucosamine-1-phosphate N-acetyltransferase: glmU (LSA_04040).
4. N-Acetyl-alpha-D-glucosamine 1-phosphate => UDP-N-acetyl-alpha-D-glucosamine. UTP + N-Acetyl-alpha-D-glucosamine 1-phosphate <=> Diphosphate + UDP-N-acetyl-alpha-D-glucosamine (R00416, EC 2.7.7.23). Catalysed by bifunctional UDP-N-acetylglucosamine pyrophosphorylase / glucosamine-1-phosphate N-acetyltransferase: glmU.
5. UDP-N-acetyl-alpha-D-glucosamine => UDP-N-acetyl-3-(1-carboxyvinyl)-D-glucosamine. Phosphoenolpyruvate + UDP-N-acetyl-alpha-D-glucosamine <=> UDP-N-acetyl-3-(1-carboxyvinyl)-D-glucosamine + Orthophosphate (R00660, EC 2.5.1.7). Catalysed by UDP-N-acetylglucosamine 1-carboxyvinyltransferase: murA2 (LSA_04110), murA1 (LSA_09370).
6. UDP-N-acetyl-3-(1-carboxyvinyl)-D-glucosamine => UDP-N-acetylmuramate. UDP-N-acetylmuramate + NAD+ <=> UDP-N-acetyl-3-(1-carboxyvinyl)-D-glucosamine + NADH + H+ (R03191, EC 1.3.1.98). Catalysed by UDP-N-acetylmuramate dehydrogenase: murB (LSA_05420). Alternatively: UDP-N-acetylmuramate + NADP+ <=> UDP-N-acetyl-3-(1-carboxyvinyl)-D-glucosamine + NADPH + H+ (R03192, EC 1.3.1.98). Catalysed by UDP-N-acetylmuramate dehydrogenase: murB.

## UDP-Glc biosynthesis, Glc => UDP-Glc (module M00549, complete in this genome)
1. alpha-D-Glucose => alpha-D-Glucose 6-phosphate. ATP + alpha-D-Glucose <=> ADP + alpha-D-Glucose 6-phosphate (R01786, EC 2.7.1.2). Catalysed by glucokinase: glcK (LSA_06460).
2. alpha-D-Glucose 6-phosphate <=> D-Glucose 1-phosphate. D-Glucose 1-phosphate <=> alpha-D-Glucose 6-phosphate (R00959, EC 5.4.2.2). Catalysed by phosphoglucomutase: pgcA (LSA_12330).
3. D-Glucose 1-phosphate <=> UDP-glucose. UTP + D-Glucose 1-phosphate <=> Diphosphate + UDP-glucose (R00289, EC 2.7.7.9). Catalysed by UTP--glucose-1-phosphate uridylyltransferase: cap4C (LSA_05150), cap4C (LSA_12760).

## UDP-Galf biosynthesis, UDP-Glc => UDP-Galf (module M01004, complete in this genome)
1. UDP-glucose <=> UDP-alpha-D-galactose (R00291, EC 5.1.3.2). Catalysed by UDP-glucose 4-epimerase: galE (LSA_12320).
2. UDP-alpha-D-galactose <=> UDP-alpha-D-galactofuranose (R00505, EC 5.4.99.9). Catalysed by UDP-galactopyranose mutase: glf (LSA_12560), glf (LSA_12620).

## Further reactions
  D-Fructose 6-phosphate <=> D-Mannose 6-phosphate. D-Mannose 6-phosphate <=> D-Fructose 6-phosphate (R00772, EC 5.3.1.8). Catalysed by mannose-6-phosphate isomerase: LSA_13050.
  alpha-D-Glucose 6-phosphate <=> beta-D-Fructose 6-phosphate (R02740, EC 5.3.1.9). Catalysed by glucose-6-phosphate isomerase: pgi (LSA_05790).
  alpha-D-Glucose 6-phosphate <=> D-Fructose 6-phosphate (R13199, EC 5.3.1.9). Catalysed by glucose-6-phosphate isomerase: pgi.
  UDP-L-arabinose <=> UDP-L-arabinofuranose (R09009, EC 5.4.99.9). Catalysed by UDP-galactopyranose mutase: glf.
  D-Fructose => D-Fructose 6-phosphate. ATP + D-Fructose <=> ADP + D-Fructose 6-phosphate (R00760, EC 2.7.1.4). Catalysed by fructokinase: scrK (LSA_05780).

## Modules complete in this genome
  UDP-Glc biosynthesis, Glc => UDP-Glc (M00549)
  UDP-GlcNAc biosynthesis, prokaryotes, Fru-6P => UDP-GlcNAc (M00909)
  UDP-MurNAc biosynthesis, Fru-6P => UDP-MurNAc (M00995)
  UDP-Galf biosynthesis, UDP-Glc => UDP-Galf (M01004)
